# Biosynthesis of various plant secondary metabolites - Aurantimicrobium minutum
KEGG pathway amin00999
Organism: Aurantimicrobium minutum (Prokaryotes > Bacteria > Actinomycetota > Aurantimicrobium)
Genes are placed on KEGG's reference pathway by orthology. The organism may not use every step.
Only part of this genome's gene assignments is listed here.
Class: Metabolism > Biosynthesis of other secondary metabolites

[Reactions]
L-Methionine => S-Adenosyl-L-methionine. Orthophosphate + Diphosphate + S-Adenosyl-L-methionine <=> ATP + L-Methionine + H2O (R00177, EC 2.5.1.6). Catalysed by S-adenosylmethionine synthetase: AUMI_15390.
